# Lipid metabolism > fatty acid metabolism > fatty acid degradation > auxiliary degradation activities > dienoyl-CoA isomerase

Organism: Marchantia polymorpha
Source: MapMan bin assignment (MapMan store resource 538)

Genes assigned to this bin (1):
- mapoly0065s0040

Identifier: 5.1.9.5.2
Parent bin: Lipid metabolism > fatty acid metabolism > fatty acid degradation > auxiliary degradation activities
